EMBL GEMs Halomonas lutea DSM 23508: Purine metabolism
Organism: Halomonas lutea DSM 23508
3 reactions and 3 genes.
The model file names no subsystems; reactions are grouped by the subsystem or pathway that their identifiers have in BiGG, VMH, KEGG or MetaCyc, so a group may be only a fragment of its pathway.

- Allantoin [extracellular space] + H+ [extracellular space] ⇌ Allantoin [cytosol] + H+ [cytosol]. Allantoin transport in via proton symport, encoded by WP_019019217.1 or WP_026300535.1.
- ATP + Deoxyguanosine → ADP + DGMP + H+ in the cytosol. Deoxyguanosine kinase (EC 2.7.1.113, 2.7.1.145, 2.7.1.74), no gene assigned.
- Guanosine + H2O → Guanine + D-Ribose in the cytosol. Gnnuc (EC 3.2.2.8), encoded by WP_019017645.1.